Gut microbiome atlas model msp_0826: Starch and sucrose metabolism
Organism: unclassified Anaeroplasmataceae (metagenomic species pangenome msp_0826)
12 reactions.
The model file names no subsystems; reactions are grouped by the subsystem or pathway that their identifiers have in BiGG, VMH, KEGG or MetaCyc, so a group may be only a fragment of its pathway.

1. beta-D-Glucoside glucohydrolase, EC 3.2.1.21
   H2O + CELB => 2 beta-D-Glucose  (cytosol)

2. 1,4-beta-D-Glucan glucohydrolase, EC 3.2.1.74, 3.2.1.21
   H2O + CELB => 2 D-Glucose  (cytosol)

3. Amylomaltase (maltotriose), EC 2.4.1.25
   Maltose + Amylotriose <=> D-Glucose + Maltotetraose  (cytosol)

4. Amylomaltase (maltotetraose), EC 2.4.1.25
   Maltose + Maltotetraose <=> D-Glucose + Maltopentaose  (cytosol)

5. Amylomaltase (maltopentaose), EC 2.4.1.25
   Maltose + Maltopentaose <=> D-Glucose + Maltohexaose  (cytosol)

6. Sucrose:orthophosphate alpha-D-glucosyltransferase, EC 2.4.1.7
   Phosphate + H+ + Sucrose <=> D-Fructose + Glucose-1-phosphate  (cytosol)

7. ATP:alpha-D-glucose-1-phosphate adenyltransferase, EC 2.7.7.27
   ATP + Glucose-1-phosphate <=> PPi + ADPglucose  (cytosol)

8. 1,4-alpha-D-Glucan:orthophosphate alpha-D-glucosyltransferase, EC 2.4.1.1
   Phosphate + H+ + Starch <=> Glucose-1-phosphate + Amylose  (cytosol)

9. Cyclomaltodextrin dextrin-hydrolase (decyclizing), EC 3.2.1.54
   H2O + Cyclomaltodextrin => Maltodextrin  (cytosol)

10. D-Glucoside glucohydrolase, EC 3.2.1.21
   H2O + D-Glucoside => D-Glucose + ROH  (cytosol)

11. 1,4-alpha-D-Glucan maltohydrolase, EC 3.2.1.2
   Starch => 4 D-Glucose + Maltose  (cytosol)

12. alpha-D-Glucoside glucohydrolase, EC 3.2.1.20
   H2O + Maltose => 2 D-Glucose  (cytosol)